L-phenylalanine biosynthesis in Hoeflea marina

Class: Amino-acid biosynthesis. Proteins placed by automatic annotation (unreviewed entries).

Sub-pathway: phenylpyruvate from prephenate
Step 1 of 1: prephenate dehydratase (EC 4.2.1.51). Genes: DFR52_103593 (A0A317PKI3)
  prephenate + H(+) = 3-phenylpyruvate + CO2 + H2O [RHEA:21648]
